Pathway: Alanine, aspartate and glutamate metabolism - Kroppenstedtia eburnea
KEGG pathway keb00250
Organism: Kroppenstedtia eburnea (Prokaryotes > Bacteria > Bacilli > Kroppenstedtia)
The steps and any description are KEGG's general ones. This genome's genes are matched to them by orthology.
Class: Metabolism > Amino acid metabolism

Reactions:
- Succinate semialdehyde => Succinate. Succinate semialdehyde + NAD+ + H2O <=> Succinate + NADH + H+ (R00713, EC 1.2.1.16). Catalysed by succinate-semialdehyde dehydrogenase / glutarate-semialdehyde dehydrogenase: GXN75_04755.
- Succinate semialdehyde => Succinate. Succinate semialdehyde + NADP+ + H2O <=> Succinate + NADPH + H+ (R00714, EC 1.2.1.16, 1.2.1.79). Catalysed by succinate-semialdehyde dehydrogenase / glutarate-semialdehyde dehydrogenase: GXN75_04755.
- L-Glutamate <=> Ammonia + 2-Oxoglutarate. L-Glutamate + NAD+ + H2O <=> 2-Oxoglutarate + Ammonia + NADH + H+ (R00243, EC 1.4.1.2). Catalysed by glutamate dehydrogenase: GXN75_08490, GXN75_10055.
- L-Glutamate => L-Glutamine. ATP + L-Glutamate + Ammonia <=> ADP + Orthophosphate + L-Glutamine (R00253, EC 6.3.1.2). Catalysed by glutamine synthetase: glnA (GXN75_09250).
- L-Glutamine => Ammonia + L-Glutamate. L-Glutamine + H2O <=> L-Glutamate + Ammonia (R00256, EC 3.5.1.2, 6.3.5.5). Catalysed by glutaminase: glsA (GXN75_14035); carbamoyl-phosphate synthase large subunit: carB (GXN75_10980), GXN75_16465; carbamoyl-phosphate synthase small subunit: carA (GXN75_10985), GXN75_16470; phosphoribosylformylglycinamidine synthase subunit PurQ / glutaminase: purQ (GXN75_02455).
- L-Glutamine => Carbamoyl phosphate. 2 ATP + L-Glutamine + HCO3- + H2O <=> 2 ADP + Orthophosphate + L-Glutamate + Carbamoyl phosphate (R00575, EC 6.3.5.5). Catalysed by carbamoyl-phosphate synthase large subunit: carB, GXN75_16465; carbamoyl-phosphate synthase small subunit: carA, GXN75_16470.
- 2-Oxoglutaramate => 2-Oxoglutarate. 2-Oxoglutaramate + H2O <=> 2-Oxoglutarate + Ammonia (R00269, EC 3.5.1.3). Catalysed by omega-amidase: GXN75_02375.
- L-Glutamine => D-Glucosamine 6-phosphate. L-Glutamine + D-Fructose 6-phosphate <=> L-Glutamate + D-Glucosamine 6-phosphate (R00768, EC 2.6.1.16). Catalysed by glutamine---fructose-6-phosphate transaminase (isomerizing): glmS (GXN75_01620).
- L-Glutamine => 5-Phosphoribosylamine. 5-Phosphoribosylamine + Diphosphate + L-Glutamate <=> L-Glutamine + 5-Phospho-alpha-D-ribose 1-diphosphate + H2O (R01072, EC 2.4.2.14). Catalysed by amidophosphoribosyltransferase: GXN75_02465.
- (S)-1-Pyrroline-5-carboxylate <=> L-Glutamate. (S)-1-Pyrroline-5-carboxylate + NAD+ + 2 H2O <=> L-Glutamate + NADH + H+ (R00707, EC 1.2.1.88). Catalysed by 1-pyrroline-5-carboxylate dehydrogenase: pruA (GXN75_07320), GXN75_15525.
- (S)-1-Pyrroline-5-carboxylate <=> L-Glutamate. (S)-1-Pyrroline-5-carboxylate + NADP+ + 2 H2O <=> L-Glutamate + NADPH + H+ (R00708, EC 1.2.1.88). Catalysed by 1-pyrroline-5-carboxylate dehydrogenase: pruA, GXN75_15525.
- Pyruvate => L-Alanine. L-Alanine + NAD+ + H2O <=> Pyruvate + Ammonia + NADH + H+ (R00396, EC 1.4.1.1). Catalysed by alanine dehydrogenase: ald (GXN75_08260).
- 2-Oxosuccinamate => Oxaloacetate. 2-Oxosuccinamate + H2O <=> Oxaloacetate + Ammonia (R00348, EC 3.5.1.3). Catalysed by omega-amidase: GXN75_02375.
- L-Aspartate <=> Oxaloacetate. L-Aspartate + 2-Oxoglutarate <=> Oxaloacetate + L-Glutamate (R00355, EC 2.6.1.1). Catalysed by aspartate aminotransferase: GXN75_08865.
- L-Aspartate => Oxaloacetate. L-Aspartate + H2O + Oxygen <=> Oxaloacetate + Ammonia + Hydrogen peroxide (R00357, EC 1.4.3.2). Catalysed by L-amino-acid oxidase: GXN75_03055.
- L-Asparagine => L-Aspartate. L-Asparagine + H2O <=> L-Aspartate + Ammonia (R00485, EC 3.5.1.1). Catalysed by L-asparaginase: GXN75_08500; L-asparaginase / beta-aspartyl-peptidase: GXN75_10050.
- L-Aspartate <=> L-Asparagine. ATP + L-Aspartate + L-Glutamine + H2O <=> AMP + Diphosphate + L-Asparagine + L-Glutamate (R00578, EC 6.3.5.4). Catalysed by asparagine synthase (glutamine-hydrolysing): asnB (GXN75_00090).
- L-Aspartate => N6-(1,2-Dicarboxyethyl)-AMP. GTP + IMP + L-Aspartate <=> GDP + Orthophosphate + N6-(1,2-Dicarboxyethyl)-AMP (R01135, EC 6.3.4.4). Catalysed by adenylosuccinate synthase: GXN75_17240.
- N6-(1,2-Dicarboxyethyl)-AMP => Fumarate. N6-(1,2-Dicarboxyethyl)-AMP <=> Fumarate + AMP (R01083, EC 4.3.2.2). Catalysed by adenylosuccinate lyase: purB (GXN75_02440).
- L-Aspartate => N-Carbamoyl-L-aspartate. Carbamoyl phosphate + L-Aspartate <=> Orthophosphate + N-Carbamoyl-L-aspartate (R01397, EC 2.1.3.2). Catalysed by aspartate carbamoyltransferase catalytic subunit: GXN75_10995.
- L-Aspartate => N-(L-Arginino)succinate. ATP + L-Citrulline + L-Aspartate <=> AMP + Diphosphate + N-(L-Arginino)succinate (R01954, EC 6.3.4.5). Catalysed by argininosuccinate synthase: GXN75_16440.
- N-(L-Arginino)succinate => Fumarate. N-(L-Arginino)succinate <=> Fumarate + L-Arginine (R01086, EC 4.3.2.1). Catalysed by argininosuccinate lyase: GXN75_06650, argH (GXN75_15800), argH (GXN75_16435).
